Organism: Rattus norvegicus (translated from human by orthology)
Evidence: text mining, prediction, high-throughput screens or automatic expansion of pathway diagrams; not curated as such by hand

Text-mined or predicted regulation:
- Transcription factors without a cited paper, each regulates transcription of [this gene product]: Egr1, Esr1 [PAZAR, DoRothEA confidence D]

Target: Hhatl
Identifier: A0A8I6AP12